Organism: Trypanosoma conorhini. Proteins placed by automatic annotation (unreviewed entries).

Other members. Genes: Tco025E_00771 (A0A422QAF9)

Pathway: prostaglandin biosynthesis (lipid metabolism) in Trypanosoma conorhini.
